CTP biosynthesis via de novo pathway in Bacteroides faecium

Class: Pyrimidine metabolism. Proteins placed by automatic annotation (unreviewed entries).

Sub-pathway: UDP from UMP (UMPK route)
Step 1 of 1: UMP kinase (EC 2.7.4.22). Genes: pyrH (BacF7301_00495, A0A6H0KH43)
  UMP + ATP = UDP + ADP [RHEA:24400]

Sub-pathway: CTP from UDP
Step 2 of 2: CTP synthase (glutamine hydrolyzing) (EC 6.3.4.2). Genes: pyrG (BacF7301_20040, A0A6H0KSX7)
  UTP + L-glutamine + ATP + H2O = CTP + L-glutamate + ADP + phosphate + 2 H(+) [RHEA:26426]
  UTP + NH4(+) + ATP = CTP + ADP + phosphate + 2 H(+) [RHEA:16597]
  L-glutamine + H2O = L-glutamate + NH4(+) [RHEA:15889]
